# Terpenoid backbone biosynthesis - Hoylesella buccalis
KEGG pathway pbuc00900
Organism: Hoylesella buccalis (Prokaryotes > Bacteria > Bacteroidota > Hoylesella)
Derived from the reference map by orthology, which does not show that the pathway is active here.
Class: Metabolism > Metabolism of terpenoids and polyketides

Terpenoids, also known as isoprenoids, are a large class of natural products consisting of isoprene (C5) units. There are two biosynthetic pathways, the mevalonate pathway and the non-mevalonate pathway or the MEP/DOXP pathway, for the terpenoid building blocks: isopentenyl diphosphate (IPP) and dimethylallyl diphosphate (DMAPP). The action of prenyltransferases then generates higher-order building blocks: geranyl diphosphate (GPP), farsenyl diphosphate (FPP), and geranylgeranyl diphosphate (GGPP), which are the precursors of monoterpenoids (C10), sesquiterpenoids (C15), and diterpenoids (C20), respectively. Condensation of these building blocks gives rise to the precursors of sterols (C30) and carotenoids (C40). The MEP/DOXP pathway is absent in higher animals and fungi, but in green plants the MEP/DOXP and mevalonate pathways co-exist in separate cellular compartments. The MEP/DOXP pathway, operating in the plastids, is responsible for the formation of essential oil monoterpenes and linalyl acetate, some sesquiterpenes, diterpenes, and carotenoids and phytol. The mevalonate pathway, operating in the cytosol, gives rise to triterpenes, sterols, and most sesquiterpenes.

C5 isoprenoid biosynthesis, non-mevalonate pathway (module M00096, partly present):
1. D-Glyceraldehyde 3-phosphate + Pyruvate <=> 1-Deoxy-D-xylulose 5-phosphate. Pyruvate + D-Glyceraldehyde 3-phosphate <=> 1-Deoxy-D-xylulose 5-phosphate + CO2 (R05636, EC 2.2.1.7). Catalysed by 1-deoxy-D-xylulose-5-phosphate synthase: dxs (LK429_06395).
2. 1-Deoxy-D-xylulose 5-phosphate => 2-C-Methyl-D-erythritol 4-phosphate. 2-C-Methyl-D-erythritol 4-phosphate + NADP+ <=> 1-Deoxy-D-xylulose 5-phosphate + NADPH + H+ (R05688, EC 1.1.1.267). Catalysed by 1-deoxy-D-xylulose-5-phosphate reductoisomerase: LK429_03260.
3. 2-C-Methyl-D-erythritol 4-phosphate => 4-(Cytidine 5'-diphospho)-2-C-methyl-D-erythritol. 2-C-Methyl-D-erythritol 4-phosphate + CTP <=> 4-(Cytidine 5'-diphospho)-2-C-methyl-D-erythritol + Diphosphate (R05633, EC 2.7.7.60). Catalysed by 2-C-methyl-D-erythritol 4-phosphate cytidylyltransferase: LK429_03170.
4. 4-(Cytidine 5'-diphospho)-2-C-methyl-D-erythritol => 2-Phospho-4-(cytidine 5'-diphospho)-2-C-methyl-D-erythritol. 4-(Cytidine 5'-diphospho)-2-C-methyl-D-erythritol + ATP <=> 2-Phospho-4-(cytidine 5'-diphospho)-2-C-methyl-D-erythritol + ADP (R05634, EC 2.7.1.148). Catalysed by 4-diphosphocytidyl-2-C-methyl-D-erythritol kinase: ispE (LK429_00460).
5. 2-Phospho-4-(cytidine 5'-diphospho)-2-C-methyl-D-erythritol => 2-C-Methyl-D-erythritol 2,4-cyclodiphosphate. 2-Phospho-4-(cytidine 5'-diphospho)-2-C-methyl-D-erythritol <=> 2-C-Methyl-D-erythritol 2,4-cyclodiphosphate + CMP (R05637, EC 4.6.1.12). Catalysed by 2-C-methyl-D-erythritol 2,4-cyclodiphosphate synthase: ispF (LK429_03070).
6. 2-C-Methyl-D-erythritol 2,4-cyclodiphosphate => 1-Hydroxy-2-methyl-2-butenyl 4-diphosphate. 2-C-Methyl-D-erythritol 2,4-cyclodiphosphate + 2 Reduced ferredoxin <=> 1-Hydroxy-2-methyl-2-butenyl 4-diphosphate + H2O + 2 Oxidized ferredoxin (R08689, EC 1.17.7.1). Catalysed by (E)-4-hydroxy-3-methylbut-2-enyl-diphosphate synthase: LK429_04170. Alternatively: 1-Hydroxy-2-methyl-2-butenyl 4-diphosphate + H2O + Oxidized flavodoxin <=> 2-C-Methyl-D-erythritol 2,4-cyclodiphosphate + Reduced flavodoxin (R10859, EC 1.17.7.3). Catalysed by (E)-4-hydroxy-3-methylbut-2-enyl-diphosphate synthase: LK429_04170.
7. 1-Hydroxy-2-methyl-2-butenyl 4-diphosphate => Isopentenyl diphosphate. 1-Hydroxy-2-methyl-2-butenyl 4-diphosphate + 2 Reduced ferredoxin + 2 H+ <=> Isopentenyl diphosphate + 2 Oxidized ferredoxin + H2O (R05884, EC 1.17.7.4). Catalysed by 4-hydroxy-3-methylbut-2-en-1-yl diphosphate reductase: LK429_12920.
8. Isopentenyl diphosphate <=> Dimethylallyl diphosphate. Reaction R01123. No gene is listed for this step.

C10-C20 isoprenoid biosynthesis, bacteria (module M00364, partly present):
1. Dimethylallyl diphosphate + Isopentenyl diphosphate => Geranyl diphosphate. Dimethylallyl diphosphate + Isopentenyl diphosphate <=> Diphosphate + Geranyl diphosphate (R01658, EC 2.5.1.1). Catalysed by geranylgeranyl diphosphate synthase, type II: LK429_08435.
2. Geranyl diphosphate + Isopentenyl diphosphate => trans,trans-Farnesyl diphosphate. Geranyl diphosphate + Isopentenyl diphosphate <=> Diphosphate + trans,trans-Farnesyl diphosphate (R02003, EC 2.5.1.10). Catalysed by geranylgeranyl diphosphate synthase, type II: LK429_08435.
3. trans,trans-Farnesyl diphosphate + Isopentenyl diphosphate => Geranylgeranyl diphosphate. trans,trans-Farnesyl diphosphate + Isopentenyl diphosphate <=> Diphosphate + Geranylgeranyl diphosphate (R02061, EC 2.5.1.29). Catalysed by geranylgeranyl diphosphate synthase, type II: LK429_08435.

Further reactions:
1-Hydroxy-2-methyl-2-butenyl 4-diphosphate => Dimethylallyl diphosphate. Dimethylallyl diphosphate + 2 Oxidized ferredoxin + H2O <=> 1-Hydroxy-2-methyl-2-butenyl 4-diphosphate + 2 Reduced ferredoxin + 2 H+ (R08210, EC 1.17.7.4). Catalysed by 4-hydroxy-3-methylbut-2-en-1-yl diphosphate reductase: LK429_12920.
trans,trans-Farnesyl diphosphate => di-trans,poly-cis-Undecaprenyl diphosphate. trans,trans-Farnesyl diphosphate + 8 Isopentenyl diphosphate <=> di-trans,poly-cis-Undecaprenyl diphosphate + 8 Diphosphate (R06447, EC 2.5.1.31). Catalysed by undecaprenyl diphosphate synthase: LK429_03770.
trans,trans-Farnesyl diphosphate => all-trans-Octaprenyl diphosphate. trans,trans-Farnesyl diphosphate + 5 Isopentenyl diphosphate <=> all-trans-Octaprenyl diphosphate + 5 Diphosphate (R09248, EC 2.5.1.90). Catalysed by octaprenyl-diphosphate synthase: LK429_04115.
